A KEGG organism pathway
Organism: Methanolobus zinderi (Prokaryotes > Archaea > Methanobacteriota > Methanolobus)
Derived from the reference map by orthology, which does not show that the pathway is active here.
Only part of this genome's gene assignments is listed here.

## Reaction sequence 1
1. D-Fructose 6-phosphate => D-Glucosamine 6-phosphate. L-Glutamine + D-Fructose 6-phosphate <=> L-Glutamate + D-Glucosamine 6-phosphate (R00768, EC 2.6.1.16). Catalysed by glutamine---fructose-6-phosphate transaminase (isomerizing): glmS (HWN40_09280).
2. D-Glucosamine 6-phosphate <=> alpha-D-Glucosamine 1-phosphate. alpha-D-Glucosamine 1-phosphate <=> D-Glucosamine 6-phosphate (R02060, EC 5.4.2.10). Catalysed by phosphoglucosamine mutase: glmM (HWN40_09285).
3. alpha-D-Glucosamine 1-phosphate => N-Acetyl-alpha-D-glucosamine 1-phosphate. Acetyl-CoA + alpha-D-Glucosamine 1-phosphate <=> CoA + N-Acetyl-alpha-D-glucosamine 1-phosphate (R05332, EC 2.3.1.157). Catalysed by UDP-N-acetylglucosamine diphosphorylase / glucose-1-phosphate thymidylyltransferase / UDP-N-acetylgalactosamine diphosphorylase / glucosamine-1-phosphate N-acetyltransferase / galactosamine-1-phosphate N-acetyltransferase: HWN40_09290.
4. N-Acetyl-alpha-D-glucosamine 1-phosphate => UDP-N-acetyl-alpha-D-glucosamine. UTP + N-Acetyl-alpha-D-glucosamine 1-phosphate <=> Diphosphate + UDP-N-acetyl-alpha-D-glucosamine (R00416, EC 2.7.7.23). Catalysed by UDP-N-acetylglucosamine diphosphorylase / glucose-1-phosphate thymidylyltransferase / UDP-N-acetylgalactosamine diphosphorylase / glucosamine-1-phosphate N-acetyltransferase / galactosamine-1-phosphate N-acetyltransferase: HWN40_09290.

## Reaction sequence 2
1. D-Fructose 6-phosphate <=> D-Mannose 6-phosphate. D-Mannose 6-phosphate <=> D-Fructose 6-phosphate (R00772, EC 5.3.1.8). Catalysed by mannose-1-phosphate guanylyltransferase / mannose-6-phosphate isomerase: HWN40_10500.
2. D-Mannose 6-phosphate <=> D-Mannose 1-phosphate (R01818, EC 5.4.2.8). Catalysed by phosphomannomutase / phosphoglucomutase: glmM (HWN40_12185).
3. D-Mannose 1-phosphate <=> GDP-mannose. GTP + D-Mannose 1-phosphate <=> Diphosphate + GDP-mannose (R00885, EC 2.7.7.13). Catalysed by mannose-1-phosphate guanylyltransferase: HWN40_08600; mannose-1-phosphate guanylyltransferase / mannose-6-phosphate isomerase: HWN40_10500.

## Reaction sequence 3 (genes listed for only part of it)
1. D-Fructose 6-phosphate => D-Glucosamine 6-phosphate. Reaction R00768 (glmS), as in step 1 of reaction sequence 1.
2. D-Glucosamine 6-phosphate <=> D-Galactosamine 6-phosphate. Reaction R12220.
3. D-Galactosamine 6-phosphate <=> alpha-D-Galactosamine 1-phosphate. Reaction R12221.
4. alpha-D-Galactosamine 1-phosphate => N-Acetyl-alpha-D-galactosamine 1-phosphate. Acetyl-CoA + alpha-D-Galactosamine 1-phosphate <=> CoA + N-Acetyl-alpha-D-galactosamine 1-phosphate (R12242, EC 2.3.1.276). Catalysed by UDP-N-acetylglucosamine diphosphorylase / glucose-1-phosphate thymidylyltransferase / UDP-N-acetylgalactosamine diphosphorylase / glucosamine-1-phosphate N-acetyltransferase / galactosamine-1-phosphate N-acetyltransferase: HWN40_09290.
5. N-Acetyl-alpha-D-galactosamine 1-phosphate <=> UDP-N-acetyl-D-galactosamine. UTP + N-Acetyl-alpha-D-galactosamine 1-phosphate <=> Diphosphate + UDP-N-acetyl-D-galactosamine (R10183, EC 2.7.7.83). Catalysed by UDP-N-acetylglucosamine diphosphorylase / glucose-1-phosphate thymidylyltransferase / UDP-N-acetylgalactosamine diphosphorylase / glucosamine-1-phosphate N-acetyltransferase / galactosamine-1-phosphate N-acetyltransferase: HWN40_09290.

## Reaction sequence 4 (genes listed for only part of it)
1. alpha-D-Glucose => alpha-D-Glucose 6-phosphate. Reaction R01786 or R02189.
2. alpha-D-Glucose 6-phosphate <=> D-Glucose 1-phosphate. D-Glucose 1-phosphate <=> alpha-D-Glucose 6-phosphate (R00959, EC 5.4.2.2). Catalysed by phosphomannomutase / phosphoglucomutase: glmM.
3. D-Glucose 1-phosphate <=> UDP-glucose. UTP + D-Glucose 1-phosphate <=> Diphosphate + UDP-glucose (R00289, EC 2.7.7.9). Catalysed by UTP--glucose-1-phosphate uridylyltransferase: galU (HWN40_02840).

## Further reactions
* UDP-glucose => UDP-glucuronate. UDP-glucose + H2O + 2 NAD+ <=> UDP-glucuronate + 2 NADH + 2 H+ (R00286, EC 1.1.1.22). Catalysed by UDPglucose 6-dehydrogenase: HWN40_12905.
* UDP-glucose <=> UDP-alpha-D-galactose (R00291, EC 5.1.3.2). Catalysed by UDP-glucose 4-epimerase: HWN40_04895.
* alpha-D-Glucose 6-phosphate <=> beta-D-Fructose 6-phosphate (R02740, EC 5.3.1.9). Catalysed by glucose-6-phosphate isomerase, archaeal: HWN40_11435.
* alpha-D-Glucose 6-phosphate <=> D-Fructose 6-phosphate (R13199, EC 5.3.1.9). Catalysed by glucose-6-phosphate isomerase, archaeal: HWN40_11435.
* D-Glucose 1-phosphate => dTDP-glucose. dTTP + D-Glucose 1-phosphate <=> Diphosphate + dTDP-glucose (R02328, EC 2.7.7.24). Catalysed by glucose-1-phosphate thymidylyltransferase: HWN40_09275, HWN40_10505; UDP-N-acetylglucosamine diphosphorylase / glucose-1-phosphate thymidylyltransferase / UDP-N-acetylgalactosamine diphosphorylase / glucosamine-1-phosphate N-acetyltransferase / galactosamine-1-phosphate N-acetyltransferase: HWN40_09290.

This pathway is Amino sugar and nucleotide sugar metabolism - Methanolobus zinderi.
KEGG pathway mzi00520
Class: Metabolism > Glycan biosynthesis and metabolism

## Modules complete in this genome
* UDP-GlcNAc biosynthesis, prokaryotes, Fru-6P => UDP-GlcNAc (M00909)
* GDP-Man biosynthesis, Fru-6P => GDP-Man (M01000)
